Organism: Streptomyces vietnamensis. Proteins placed by automatic annotation (unreviewed entries).

Member: glutathione gamma-glutamate hydrolase (EC 3.4.19.13); gamma-glutamyltransferase (EC 2.3.2.2). Genes: SVTN_30580 (A0A0B5IC38)
  an S-substituted glutathione + H2O = an S-substituted L-cysteinylglycine + L-glutamate [RHEA:59468]
  an N-terminal (5-L-glutamyl)-[peptide] + an alpha-amino acid = 5-L-glutamyl amino acid + an N-terminal L-alpha-aminoacyl-[peptide] [RHEA:23904]
  glutathione + H2O = L-cysteinylglycine + L-glutamate [RHEA:28807]

Pathway: glutathione metabolism (sulfur metabolism) in Streptomyces vietnamensis.
